L-tyrosine biosynthesis in Kineococcus rhizosphaerae

Class: Amino-acid biosynthesis. Proteins placed by automatic annotation (unreviewed entries).

Sub-pathway: (4-hydroxyphenyl)pyruvate from prephenate (NAD(+) route)
Step 1 of 1: prephenate dehydrogenase (EC 1.3.1.12). Genes: CLV37_10140 (A0A2T0R9G5)
  prephenate + NAD(+) = 3-(4-hydroxyphenyl)pyruvate + CO2 + NADH [RHEA:13869]
